Nucleotide metabolism > purines > catabolism > ureidoglycolate amidohydrolase
Gossypium hirsutum, MapMan bin assignment (PLAZA 5.0)

Identifier: 6.1.5.10
Parent bin: Nucleotide metabolism > purines > catabolism

Genes assigned to this bin (2):
- Gohir.A09G057600
- Gohir.D09G056800
